Gut microbiome atlas model msp_1577: Drug metabolism - other enzymes
Organism: unclassified Clostridiales 5 (metagenomic species pangenome msp_1577)
12 reactions.
The model file names no subsystems; reactions are grouped by the subsystem or pathway that their identifiers have in BiGG, VMH, KEGG or MetaCyc, so a group may be only a fragment of its pathway.

1. 5'-deoxy-5-fluorocytidine aminohydrolase (rxn11749), EC 3.5.4.5
   NH3 + Doxifluridine => H2O + H+ + 5'-Deoxy-5-fluorocytidine  (cytosol)

2. 5'-deoxy-5-fluorouridine:phosphate deoxy-alpha-D-ribosyltransferase (rxn11750), EC 2.4.2.4
   Phosphate + H+ + Doxifluridine <=> 5-FU + 5-Deoxyribose-1-phosphate  (cytosol)

3. 5-fluorodeoxyuridine:phosphate deoxy-alpha-D-ribosyltransferase (rxn11758), EC 2.4.2.4
   deoxyribose-1-phosphate + 5-FU <=> Phosphate + H+ + Floxuridine  (cytosol)

4. ATP:5-fluorodeoxyuridine 5'-phosphotransferase (rxn11761), EC 2.7.1.21
   ATP + Floxuridine => ADP + 5-Fluorodeoxyuridine monophosphate  (cytosol)

5. 5,6-dihydro-5-fluorouracil amidohydrolase (rxn11755), EC 3.5.2.2
   H2O + 5-Fluorodihydrouracil => H+ + 2-Fluoro-3-ureidopropionic acid  (cytosol)

6. ATP:5-fluorouridine 5'-phosphotransferase (rxn11760), EC 2.7.1.48
   ATP + 5-Fluorouridine <=> ADP + 5-Fluorouridine monophosphate  (cytosol)

7. 6-thioinosine 5'-monophosphate:diphosphate (rxn11765), EC 2.4.2.8
   PRPP + Mercaptopurine <=> PPi + 6-Thioinosine 5'-monophosphate  (cytosol)

8. 6-thioinosine 5'-monophosphate:NAD+ oxidoreductase (rxn11768), EC 1.1.1.205
   H2O + NAD + 6-Thioinosine 5'-monophosphate <=> NADH + H+ + 6-Thioxanthine 5'-monophosphate  (cytosol)

9. 6-methylthiopurine 5'-monophosphate ribonucleotide:diphosphate (rxn11766), EC 2.4.2.8
   PRPP + 6-Methylmercaptopurine => PPi + 6-Methylthioinosine-5'-monophosphate  (cytosol)

10. 6-thioguanosine monophosphate:diphosphate (rxn11773), EC 2.4.2.8
   PRPP + Thioguanine <=> PPi + 6-Thioguanosine monophosphate  (cytosol)

11. 6-thioxanthine 5'-monophosphate:L-glutamine amido-ligase (rxn11772), EC 6.3.5.2
   PPi + AMP + L-Glutamate + H+ + 6-Thioguanosine monophosphate => H2O + ATP + L-Glutamine + 6-Thioxanthine 5'-monophosphate  (cytosol)

12. SN38 glucuronide glucuronosohydrolase (rxn11788), EC 3.2.1.31
   H2O + SN-38G => Glucuronate + SN-38  (cytosol)